(S)-3-hydroxy-3-methylglutaryl-CoA degradation in Chiloscyllium punctatum

Class: Metabolic intermediate metabolism. Proteins placed by automatic annotation (unreviewed entries).

Sub-pathway: acetoacetate from (S)-3-hydroxy-3-methylglutaryl-CoA
Step 1 of 1: hydroxymethylglutaryl-CoA lyase (EC 4.1.3.4). Genes: chiPu_0006166 (A0A401SBL0), chiPu_0015006 (A0A401T1G9), chiPu_0031624 (A0A401TY49)
  (3S)-3-hydroxy-3-methylglutaryl-CoA = acetoacetate + acetyl-CoA [RHEA:24404]
